EMBL GEMs Kozakia baliensis DSM 14400: Folate biosynthesis
Organism: Kozakia baliensis DSM 14400
3 reactions and 3 genes.
The model file names no subsystems; reactions are grouped by the subsystem or pathway that their identifiers have in BiGG, VMH, KEGG or MetaCyc, so a group may be only a fragment of its pathway.

1. Dihydroneopterin aldolase
   Dihydroneopterin => Glycolaldehyde + 2 Amino 4 hydroxy 6 hydroxymethyl 7 8 dihydropteridine  (cytosol)
   Genes: WP_070403134.1

2. Dihydropteroate synthase
   4-Aminobenzoate + 2 Amino 4 hydroxy 6 hydroxymethyl 7 8 dihydropteridine => Dihydropteroate + H2O  (cytosol)
   Genes: WP_083278541.1

3. PABB, EC 2.6.1.85
   Chorismate + Ammonium => 4-amino-4-deoxychorismate + H2O  (cytosol)
   Genes: WP_070403093.1

Genes: WP_070403134.1, WP_083278541.1, WP_070403093.1